Taurine and hypotaurine metabolism in unclassified Muribaculaceae (metagenomic species pangenome msp_0836)
Subsystem of Gut microbiome atlas model msp_0836, a genome-scale metabolic model of unclassified Muribaculaceae (metagenomic species pangenome msp_0836). It holds 6 reactions.
The model file names no subsystems; reactions are grouped by the subsystem or pathway that their identifiers have in BiGG, VMH, KEGG or MetaCyc, so a group may be only a fragment of its pathway.

reaction | equation | compartment | EC | gene rule | PMID
rxn00173: Acetyl-CoA:orthophosphate acetyltransferase | Phosphate + Acetyl-CoA + H+ <-> CoA + Acetylphosphate | cytosol | 2.3.1.8 | - | -
rxn00225: ATP:acetate phosphotransferase | ADP + Acetylphosphate -> ATP + Acetate + H+ | cytosol | 2.7.2.1, 2.7.2.15 | - | -
rxn01758 | H2O + NAD + 3-Sulfinoalanine -> NADH + H+ + L-Cysteate | cytosol | - | - | -
rxn01231: 3-Sulfoalanine carboxy-lyase | H+ + L-Cysteate -> CO2 + Taurine | cytosol | 4.1.1.15, 4.1.1.29 | - | -
rxn06025: (5-Glutamyl)-peptide:amino-acid 5-glutamyltransferase | H+ + Taurine + (5-L-Glutamyl)-peptide <-> 5-Glutamyl-taurine + Peptide | cytosol | 2.3.2.2 | - | -
rxn01784: 3-Sulfino-L-alanine carboxy-lyase | H+ + 3-Sulfinoalanine -> CO2 + Hypotaurine | cytosol | 4.1.1.15, 4.1.1.29 | - | -